Thiamine diphosphate biosynthesis in Polaribacter butkevichii

Class: Cofactor biosynthesis. Proteins placed by automatic annotation (unreviewed entries).

Sub-pathway: thiamine phosphate from 4-amino-2-methyl-5-diphosphomethylpyrimidine and 4-methyl-5-(2-phosphoethyl)-thiazole
Step 1 of 1: thiamine phosphate synthase (EC 2.5.1.3). Genes: thiE (BTO14_07805, A0A2P6CE43)
  2-(2-carboxy-4-methylthiazol-5-yl)ethyl phosphate + 4-amino-2-methyl-5-(diphosphooxymethyl)pyrimidine + 2 H(+) = thiamine phosphate + CO2 + diphosphate [RHEA:47848]
  2-[(2R,5Z)-2-carboxy-4-methylthiazol-5(2H)-ylidene]ethyl phosphate + 4-amino-2-methyl-5-(diphosphooxymethyl)pyrimidine + 2 H(+) = thiamine phosphate + CO2 + diphosphate [RHEA:47844]
  4-methyl-5-(2-phosphooxyethyl)-thiazole + 4-amino-2-methyl-5-(diphosphooxymethyl)pyrimidine + H(+) = thiamine phosphate + diphosphate [RHEA:22328]

Sub-pathway: thiamine diphosphate from thiamine phosphate
Step 1 of 1: thiamine-phosphate kinase (EC 2.7.4.16). Genes: thiL (BTO14_12495, A0A2P6C7F0)
  thiamine phosphate + ATP = thiamine diphosphate + ADP [RHEA:15913]

Not placed at a step:
Member: phosphomethylpyrimidine synthase (EC 4.1.99.17). Genes: thiC (BTO14_07820, A0A2P6CE30)
  5-amino-1-(5-phospho-beta-D-ribosyl)imidazole + S-adenosyl-L-methionine = 4-amino-2-methyl-5-(phosphooxymethyl)pyrimidine + CO + 5'-deoxyadenosine + formate + L-methionine + 3 H(+) [RHEA:24840]
Member: thiazole synthase (EC 2.8.1.10). Genes: thiG (BTO14_07800, A0A2P6CE58)
  [ThiS sulfur-carrier protein]-C-terminal-Gly-aminoethanethioate + 2-iminoacetate + 1-deoxy-D-xylulose 5-phosphate = [ThiS sulfur-carrier protein]-C-terminal Gly-Gly + 2-[(2R,5Z)-2-carboxy-4-methylthiazol-5(2H)-ylidene]ethyl phosphate + 2 H2O + H(+) [RHEA:26297]
